Os03g0568800
Organism: Oryza sativa Japonica Group

Ligands in cell-cell communication lists:
1. EXPA30 (Putative expansin-A30): listed by PlantPhoneDB; from orthologs
2. Os01g0180000: listed by PlantPhoneDB; from orthologs
3. Os03g0762400: listed by PlantPhoneDB; from orthologs
4. Os07g0115300: listed by PlantPhoneDB; from orthologs
5. Q0J050: listed by PlantPhoneDB; from orthologs